External stimuli response > temperature > cold response
Cucumis sativus, MapMan bin assignment (MapMan store resource 536)

Identifier: 26.4.3
Parent bin: External stimuli response > temperature
Child terms with annotated genes: External stimuli response > temperature > cold response > cold sensor (COLD1) (1); External stimuli response > temperature > cold response > cold-responsive mRNA chaperone (CSD) (3); External stimuli response > temperature > cold response > cold-responsive protein kinase (CRPK) (2); External stimuli response > temperature > cold response > ICE-CBF cold acclimation transcriptional cascade (5)

External stimuli response > temperature > cold response > cold sensor (COLD1) (1):
- csav3_2g014060

External stimuli response > temperature > cold response > cold-responsive mRNA chaperone (CSD) (3):
csav3_3g000760, csav3_5g023160, csav3_7g000900

External stimuli response > temperature > cold response > cold-responsive protein kinase (CRPK) (2):
csav3_4g007620, csav3_4g008000

External stimuli response > temperature > cold response > ICE-CBF cold acclimation transcriptional cascade (5):
- csav3_1g009900
- csav3_3g016760
- csav3_3g027730
- csav3_5g003250
- csav3_5g005890
